Receptor: PLXNB1
Organism: Pan troglodytes

Ligands in cell-cell communication lists:
- SEMA3C: listed by ConnectomeDB2025; inferred from the human pair; PMID 29348142
- SEMA4A: listed by ConnectomeDB2025; inferred from the human pair; PMID 20043131, 29981480, 31236543
- SEMA4D: listed by ConnectomeDB2025; inferred from the human pair; PMID 10520995, 11937491, 12198496, 17244710, 22189792